Organism: Triticum timopheevii subsp. timopheevii

Inferred computationally, by protein orthology, from the curated rice pathway; names of forms and residue numbers follow that pathway's proteins.

Steps:

1. 2'-hydroxypseudobaptigenin+NADPH->(-)-sophorol+NADP+
Inputs: 2'-hydroxypseudobaptigenin + NADPH
Outputs: (-)-sophorol + NADP+
Compartment: cytosol
Catalysed by: Homologues of isoflavone reductase homolog IRL (LOC_OS01G01650.1), 2'-hydroxyisoflavone reductase activity (EC 1.3.1.45)
Where:
  Homologues of isoflavone reductase homolog IRL (LOC_OS01G01650.1) = any of Tritim_EIv0.3_0145400, Tritim_EIv0.3_0062270

Genes (2): Tritim_EIv0.3_0062270, Tritim_EIv0.3_0145400

Pathway: Maackiain biosynthesis
Plant Reactome R-TTI-1119395

Parent pathway: Secondary metabolism